Histidine metabolism in Asticcacaulis biprosthecum C19
Subsystem of EMBL GEMs Asticcacaulis biprosthecum C19, a genome-scale metabolic model of Asticcacaulis biprosthecum C19. It holds 14 reactions and 15 genes.
The model file names no subsystems; reactions are grouped by the subsystem or pathway that their identifiers have in BiGG, VMH, KEGG or MetaCyc, so a group may be only a fragment of its pathway.

reaction | equation | compartment | EC | gene rule | PMID
Histidinol-phosphatase | H2O + L-Histidinol phosphate -> L-Histidinol + Phosphate | cytosol | 3.1.3.15 | WP_006272634.1 or WP_006273342.1 | -
Histidinol dehydrogenase | H2O + L-Histidinol + 2 Nicotinamide adenine dinucleotide -> 3 H+ + L-Histidine + 2 Nicotinamide adenine dinucleotide - reduced | cytosol | 1.1.1.23 | WP_006272635.1 | -
Histidase r | L-Histidine -> Ammonium + Urocanate | cytosol | 4.3.1.3 | WP_006273107.1 | -
Urocanase | H2O + Urocanate -> 4-Imidazolone-5-propanoate | cytosol | 4.2.1.49 | WP_006273106.1 | -
Imidazolonepropionase | H2O + 4-Imidazolone-5-propanoate -> H+ + N-Formimidoyl-L-glutamate | cytosol | 3.5.2.7 | WP_006273108.1 | -
FORGLUIH | 2 H+ + H2O + N-Formimidoyl-L-glutamate -> Ammonia + N-Formyl-L-glutamate | cytosol | 3.5.3.13 | WP_040309167.1 | -
N-Formyl-L-glutamate amidohydrolase | H2O + N-Formyl-L-glutamate -> Formate + L-Glutamate + 2 H+ | cytosol | 3.5.1.68 | WP_006271965.1 or WP_006273998.1 | -
Phosphoribosylpyrophosphate synthetase | ATP + Alpha-D-Ribose 5-phosphate <-> AMP + H+ + 5-Phospho-alpha-D-ribose 1-diphosphate | cytosol | 2.7.6.1 | WP_006274882.1 | -
ATP phosphoribosyltransferase | ATP + 5-Phospho-alpha-D-ribose 1-diphosphate -> Diphosphate + 1-(5-Phosphoribosyl)-ATP | cytosol | 2.4.2.17 | WP_006272636.1 | -
Phosphoribosyl-ATP pyrophosphatase | H2O + 1-(5-Phosphoribosyl)-ATP -> H+ + Diphosphate + 1-(5-Phosphoribosyl)-AMP | cytosol | 3.6.1.31 | WP_006272630.1 | -
Phosphoribosyl-AMP cyclohydrolase | H2O + 1-(5-Phosphoribosyl)-AMP -> 1-(5-Phosphoribosyl)-5-[(5-phosphoribosylamino)methylideneamino]imidazole-4-carboxamide | cytosol | 3.5.4.19 | WP_006272630.1 | -
1-(5-phosphoribosyl)-5-[(5-phosphoribosylamino)methylideneamino)imidazole-4-carboxamide isomerase | 1-(5-Phosphoribosyl)-5-[(5-phosphoribosylamino)methylideneamino]imidazole-4-carboxamide <-> 5-[(5-phospho-1-deoxyribulos-1-ylamino)methylideneamino]-1-(5-phosphoribosyl)imidazole-4-carboxamide | cytosol | 5.3.1.16 | WP_006272632.1 | -
Imidazole-glycerol-3-phosphate synthase | L-Glutamine + 5-[(5-phospho-1-deoxyribulos-1-ylamino)methylideneamino]-1-(5-phosphoribosyl)imidazole-4-carboxamide -> 5-Amino-1-(5-Phospho-D-ribosyl)imidazole-4-carboxamide + D-erythro-1-(Imidazol-4-yl)glycerol 3-phosphate + L-Glutamate + H+ | cytosol | 4.1.3.- | WP_006272631.1 and WP_006272633.1 | -
Imidazoleglycerol-phosphate dehydratase | D-erythro-1-(Imidazol-4-yl)glycerol 3-phosphate -> H2O + 3-(Imidazol-4-yl)-2-oxopropyl phosphate | cytosol | 4.2.1.19 | WP_006272634.1 | -

Genes: WP_006272636.1, WP_040309167.1, WP_006273107.1, WP_006272635.1, WP_006272634.1, WP_006273342.1, WP_006272631.1, WP_006272633.1, WP_006273108.1, WP_006271965.1, WP_006273998.1, WP_006272630.1, WP_006272632.1, WP_006274882.1, WP_006273106.1